# PAXBP1
Organism: Homo sapiens
Evidence: text mining, prediction, high-throughput screens or automatic expansion of pathway diagrams; not curated as such by hand
Identifier: Q9Y5B6
Protein name: PAX3- and PAX7-binding protein 1

Text-mined or predicted regulation:
- CDK2 (Cyclin-dependent kinase 2) acts on PAXBP1 [NetworKIN; PMID 17570479]
- CSNK2A2 (Casein kinase II subunit alpha') acts on PAXBP1 [NetworKIN; PMID 17570479]
- GSK3B (Glycogen synthase kinase-3 beta) acts on PAXBP1 [NetworKIN; PMID 17570479]
- E2F4 (Transcription factor E2F4) regulates transcription of PAXBP1 [HTRIdb, PAZAR, DoRothEA confidence D; PMID 17531812]
- Transcription factors without a cited paper, each regulates transcription of PAXBP1: BRCA1, CTCF, CTCFL, E2F6, ETS1, JUND, MAX, SP2 [ENCODE-proximal]; CEBPA, TFAP2C [PAZAR, DoRothEA confidence D]; E2F1 [RegNetwork, TRED, DoRothEA confidence D]; GLYR1 [ReMap, DoRothEA confidence D]; ZBTB33 [ENCODE-proximal, HOCOMOCO, JASPAR, ReMap, DoRothEA confidence C]; ZNF263 [ENCODE-proximal, PAZAR, DoRothEA confidence D]; ZZZ3 [ENCODE-proximal, ReMap, DoRothEA confidence D]
- Phosphorylation at Ser16 by BUB1 [PhosphoNetworks]; CSNK2A1 [PhosphoNetworks]; PIM2 [PhosphoNetworks]; PRKACA [PhosphoNetworks]; RIPK3 [PhosphoNetworks]
- Phosphorylation at Ser62 by CDK2 [KEA; PMID 17570479]; GSK3B [KEA; PMID 17570479]; CSNK1G1 [PhosphoNetworks]; DYRK4 [PhosphoNetworks]; PDK3 [PhosphoNetworks]; RPS6KA4 [PhosphoNetworks]
- Phosphorylation at Ser154 by CSNK2A1 [PhosphoNetworks]
- Phosphorylation at Ser155 by RIPK3 [PhosphoNetworks]; NEK6 [PhosphoNetworks]
- Phosphorylation at Ser158 by BUB1 [PhosphoNetworks]
- Phosphorylation at Ser191 by BUB1 [PhosphoNetworks]; CSNK2A1 [PhosphoNetworks]; RIPK3 [PhosphoNetworks]; MAP4K2 [PhosphoNetworks]
- Phosphorylation at Ser262 by CSNK2A1 [PhosphoNetworks]; NEK3 [PhosphoNetworks]
- Phosphorylation at Ser295 by CSNK2A1 [PhosphoNetworks]; MAP4K2 [PhosphoNetworks]; NEK3 [PhosphoNetworks]
- Phosphorylation at Ser380 by RPS6KA4 [PhosphoNetworks]
- Phosphorylation at Ser557 by CSNK2A2 [KEA; PMID 17570479]
- Phosphorylation at Ser558 by CSNK2A2 [KEA; PMID 17570479]